Organism: Candidatus Competibacter denitrificans Run_A_D11. Proteins placed by automatic annotation (unreviewed entries).

Member: phosphogluconate dehydratase (EC 4.2.1.12). Genes: edd (BN873_460052, W6MDQ0)
  6-phospho-D-gluconate = 2-dehydro-3-deoxy-6-phospho-D-gluconate + H2O [RHEA:17277]

Pathway: Entner-Doudoroff pathway (carbohydrate metabolism) in Candidatus Competibacter denitrificans Run_A_D11.
